Protein glycosylation in Nocardia neocaledoniensis

Class: Protein modification. Proteins placed by automatic annotation (unreviewed entries).

Other members. Genes: DFR69_109154 (A0A317NEW0)
